Cysteine Metabolism in Intrasporangium chromatireducens Q5 1
Subsystem of EMBL GEMs Intrasporangium chromatireducens Q5 1, a genome-scale metabolic model of Intrasporangium chromatireducens Q5 1. It holds 12 reactions and 16 genes.
The model file names no subsystems; reactions are grouped by the subsystem or pathway that their identifiers have in BiGG, VMH, KEGG or MetaCyc, so a group may be only a fragment of its pathway.

- Cys-Gly + H2O => L-Cysteine + Glycine in the cytosol. Alanyl aminopeptidase (cys-gly) (EC 3.4.13.18), encoded by WP_034713942.1 or WP_034715902.1 or WP_034722019.1 or WP_051518725.1.
- O-Acetyl-L-serine + Reduced thioredoxin + Thiosulfate <=> Acetate + L-Cysteine + H+ + Sulfite + Oxidized thioredoxin in the cytosol. Cysteine synthase  Thiosulfate (EC 2.5.1.47, 2.5.1.49, 4.2.99.8), encoded by WP_034715383.1.
- L-Cysteine + H2O => Hydrogen sulfide + Ammonium + Pyruvate in the cytosol. Cysteine Desulfhydrase (EC 4.4.1.8), encoded by WP_034713936.1.
- O-Acetyl-L-serine + Hydrogen sulfide => Acetate + L-Cysteine + H+ in the cytosol. Cysteine synthase (EC 2.5.1.65), encoded by WP_034715383.1 or WP_034716255.1 or WP_034720756.1.
- L-Cysteine => L-Alanine + Sulfur in the cytosol. Cysteine desulfurase, encoded by WP_034717705.1.
- O-Acetyl-L-serine + Hydrogen sulfide => Acetate + L-Cysteine in the cytosol. Cysteine synthase (EC 2.5.1.47, 2.5.1.65), encoded by WP_034715383.1.
- ATP + GTP + H2O + Sulfate => Adenosine 5'-phosphosulfate + GDP + Phosphate + Diphosphate in the cytosol. Sulfate adenyltransferase (EC 2.7.7.4), encoded by WP_034720619.1.
- Adenosine 5'-phosphosulfate + ATP => ADP + H+ + 3'-Phosphoadenylyl sulfate in the cytosol. Adenylyl-sulfate kinase (EC 2.7.1.25), encoded by WP_051518227.1.
- 3'-Phosphoadenylyl sulfate + Reduced thioredoxin => 2 H+ + Adenosine 3',5'-bisphosphate + Sulfite + Oxidized thioredoxin in the cytosol. Phosphoadenylyl-sulfate reductase (thioredoxin) (EC 1.8.4.8), encoded by WP_034715846.1 or WP_034721136.1 or WP_034722092.1.
- H2O + Adenosine 3',5'-bisphosphate => AMP + Phosphate in the cytosol. 3',5'-bisphosphate nucleotidase (EC 3.1.3.7), no gene assigned.
- Acetyl-CoA + L-Serine <=> O-Acetyl-L-serine + Coenzyme A in the cytosol. Serine O-acetyltransferase (EC 2.3.1.30), encoded by WP_051518332.1 or WP_081793299.1.
- O-Acetyl-L-serine + Thiosulfate => Acetate + S-Sulfo-L-cysteine in the cytosol. O-acetyl-L-serine sulfhydrylase (EC 2.5.1.47), encoded by WP_034715383.1.